Organism: Dioscorea rotundata
Source: DrotundataCyc enzyme list, placed on PMN pathways by enzyme name (computationally predicted pathway/genome database)

Reaction steps:
1. laurate + NADH + dioxygen + H+ => 12-hydroxylaurate + NAD+ + H2O (EC 1.14.13)
   no enzyme is linked to this step in the database
2. laurate + NADPH + dioxygen + H+ => 11-hydroxydodecanoate + NADP+ + H2O (EC 1.14.13)
   enzyme: laurate 11-monooxygenase, encoded by DRNTG_29230

Genes (1): DRNTG_29230

This is the pathway ω- hydroxylation of laurate

Identifier: PWY-6468
Pathway class: Unusual Fatty Acid Biosynthesis
Evidence in the reference record: computational

Summary (from the reference record of this pathway):
Omega fatty acids are hypothesized to play a role in cell signaling processes. They also present an alternate route for fatty acid metabolism. Mammalian omega hydroxylases such as the ones in rat and humans have shown to be responsible for the metabolism of arachidonic acid to its omega hydroxy derivatives reviewed here [PMID 11513330]. Fatty acid monooxygenases found in tubers were speculated to play a part in plant defense, as they form suberin. Their role in suberization during wound healing in tubers was demonstrated in studies conducted in 1978 [PMID 16662431], [PMID 710415]. Subsequently omega fatty acid hydroxylases have been demonstrated to play a role in plant defense in the model plant Arabidopsis [PMID 17868380]. Vicia sativa seedlings hydroxylate ω-1 laurate exclusively at the methyl terminus, and this has helped in the development of an experimental system to study the stereochemistry and regioselectivity of fatty acid hydroxylases. A single cytochrome P-450 isoenzyme from Vicia sativa microsomes are able to ω-hydroxylaurate and in-chain unsaturated analogs, and to epoxygenate 11-dodecenoic acid [PMID 1543735]. 11-Dodecynoic acid is a potent and specific inactivator of Vicia sativa [PMID 3341756] and Helianthus tuberosus lauric ω-hydroxylases [PMID 6742847].
